A KEGG organism pathway
Organism: Shewanella woodyi (Prokaryotes > Bacteria > other Gammaproteobacteria > Shewanella)
The steps and any description are KEGG's general ones. This genome's genes are matched to them by orthology.

Reactions
* D-Mannose 6-phosphate <=> D-Mannose 1-phosphate (R01818, EC 5.4.2.8). Catalysed by phosphomannomutase: Swoo_3151.
* D-Fructose => D-Fructose 6-phosphate. ATP + D-Fructose <=> ADP + D-Fructose 6-phosphate (R00760, EC 2.7.1.4). Catalysed by fructokinase: Swoo_1708, Swoo_1150, Swoo_3833.
* D-Fructose 1,6-bisphosphate => D-Fructose 6-phosphate. D-Fructose 1,6-bisphosphate + H2O <=> D-Fructose 6-phosphate + Orthophosphate (R00762, EC 3.1.3.11). Catalysed by fructose-1,6-bisphosphatase I: Swoo_3770.
* D-Fructose 1,6-bisphosphate <=> D-Glyceraldehyde 3-phosphate. D-Fructose 1,6-bisphosphate <=> Glycerone phosphate + D-Glyceraldehyde 3-phosphate (R01068, EC 4.1.2.13). Catalysed by fructose-bisphosphate aldolase, class II: Swoo_0879.
* D-Glyceraldehyde 3-phosphate <=> Glycerone phosphate (R01015, EC 5.3.1.1). Catalysed by triosephosphate isomerase (TIM): Swoo_3565.
* D-Fructose 1-phosphate <=> Glycerone phosphate + D-Glyceraldehyde (R02568, EC 4.1.2.13). Catalysed by fructose-bisphosphate aldolase, class II: Swoo_0879.
* D-Mannitol 1-phosphate <=> Mannitol. D-Mannitol 1-phosphate + H2O <=> Mannitol + Orthophosphate (R02167, EC 3.1.3.22). Catalysed by mannitol-1-/sugar-/sorbitol-6-/2-deoxyglucose-6-phosphatase: Swoo_0284.

Compounds on the reference map, across all species
D-Fructose 6-phosphate; D-Fructose; GDP-mannose; Glycerone phosphate; D-Glyceraldehyde 3-phosphate; D-Mannose; (S)-Lactate; L-Sorbose; alpha-D-Glucose; D-Mannose 6-phosphate; GDP-L-fucose; D-Fructose 1,6-bisphosphate; Mannitol; (S)-Lactaldehyde; Mannan; L-Rhamnose; D-Glyceraldehyde; D-Mannose 1-phosphate; D-Mannitol 1-phosphate; beta-D-Fructose 2,6-bisphosphate; D-Sorbitol; L-Rhamnulose; GDP-D-mannuronate; L-Fucose; D-Fructose 1-phosphate; Sorbitol 6-phosphate; L-Fuculose 1-phosphate; L-Rhamnulose 1-phosphate; GDP-4-dehydro-6-deoxy-D-mannose; Fructan; D-Allose; L-Fuconate; L-Fuculose; (Alginate)n; L-Rhamnonate; L-Rhamnofuranose; 1,4-beta-D-Mannan; Sorbose 1-phosphate; D-Allose 6-phosphate; GDP-6-deoxy-D-talose; L-Fucose 1-phosphate; L-Rhamnono-1,4-lactone; GDP-6-deoxy-D-mannose; beta-D-Fructose 2-phosphate; 2-Dehydro-3-deoxy-L-fuconate; 2-Dehydro-3-deoxy-L-rhamnonate; (beta-D-Mannuronate)n; Oligouronide with 4-deoxy-alpha-L-erythro-hex-4-enopyranuronosyl group; ADP-mannose; 2-(alpha-D-Mannosyl)-3-phosphoglycerate; 2-O-(alpha-D-Mannosyl)-D-glycerate; L-Fucono-1,5-lactone; D-Allulose 6-phosphate; 2,4-Diketo-3-deoxy-L-fuconate; beta-L-Fucopyranose

The pathway described above: Fructose and mannose metabolism - Shewanella woodyi
KEGG pathway swd00051
Class: Metabolism > Carbohydrate metabolism

Related pathways
* Glycolysis / Gluconeogenesis; Galactose metabolism; Ascorbate and aldarate metabolism; Amino sugar and nucleotide sugar metabolism; Pyruvate metabolism
